LOC104085594 targets
Nicotiana tomentosiformis, PlantRegMap

Genes with the motif in their promoter (364):
LOC104084490, LOC104084560, LOC104084873, LOC104084962, LOC104085012, LOC104085021, LOC104085114, LOC104085181, LOC104085360, LOC104085430, LOC104085764, LOC104085953, LOC104085956, LOC104085980, LOC104086065, LOC104086199, LOC104086243, LOC104086249, LOC104086437, LOC104086536, LOC104086727, LOC104086775, LOC104086788, LOC104086789, LOC104086803,
LOC104086812, LOC104086956, LOC104087609, LOC104087892, LOC104088043, LOC104088044, LOC104088098, LOC104088304, LOC104088380, LOC104088481, LOC104088487, LOC104088661, LOC104088796, LOC104088939, LOC104088940, LOC104088959, LOC104088960, LOC104089011, LOC104089020, LOC104089072, LOC104089125, LOC104089156, LOC104089325, LOC104089657, LOC104089976,
LOC104089993, LOC104090139, LOC104090311, LOC104090368, LOC104090431, LOC104090519, LOC104090563, LOC104090731, LOC104090768, LOC104090778, LOC104090890, LOC104090919, LOC104091013, LOC104091180, LOC104091181, LOC104091191, LOC104091274, LOC104091396, LOC104091426, LOC104091440, LOC104091459, LOC104091465, LOC104091479, LOC104091618, LOC104091701,
LOC104091735, LOC104091755, LOC104091849, LOC104091882, LOC104092143, LOC104092268, LOC104092327, LOC104092333, LOC104092469, LOC104092773, LOC104092984, LOC104093105, LOC104093119, LOC104093279, LOC104093304, LOC104093388, LOC104093434, LOC104093439, LOC104093586, LOC104093792, LOC104093807, LOC104093825, LOC104093908, LOC104094043, LOC104094193,
LOC104094312, LOC104094325, LOC104094399, LOC104094419, LOC104094434, LOC104094467, LOC104094586, LOC104094650, LOC104094788, LOC104094846, LOC104094935, LOC104095125, LOC104095142, LOC104095206, LOC104095275, LOC104095545, LOC104095603, LOC104095608, LOC104095616, LOC104095622, LOC104095656, LOC104095714, LOC104095720, LOC104095729, LOC104095842,
LOC104095943, LOC104095972, LOC104096150, LOC104096303, LOC104096577, LOC104096617, LOC104096656, LOC104096657, LOC104096721, LOC104096882, LOC104097088, LOC104097164, LOC104097178, LOC104097180, LOC104097247, LOC104097261, LOC104097299, LOC104097682, LOC104097845, LOC104097927, LOC104098031, LOC104098095, LOC104098108, LOC104098181, LOC104098214,
LOC104098251, LOC104098325, LOC104098341, LOC104098447, LOC104098561, LOC104098580, LOC104098659, LOC104098817, LOC104098926, LOC104099104, LOC104099138, LOC104099163, LOC104099222, LOC104099331, LOC104099377, LOC104099531, LOC104099883, LOC104100011, LOC104100048, LOC104100083, LOC104100084, LOC104100154, LOC104100202, LOC104100364, LOC104100401,
LOC104100533, LOC104100554, LOC104100560, LOC104100603, LOC104100634, LOC104100902, LOC104100920, LOC104100980, LOC104101000, LOC104101409, LOC104101474, LOC104101489, LOC104101718, LOC104101753, LOC104102026, LOC104102471, LOC104102493, LOC104102529, LOC104102573, LOC104102740, LOC104102806, LOC104102858, LOC104103064, LOC104103125, LOC104103215,
LOC104103358, LOC104103512, LOC104103589, LOC104103635, LOC104103726, LOC104104015, LOC104104030, LOC104104054, LOC104104301, LOC104104430, LOC104104701, LOC104104921, LOC104104957, LOC104105096, LOC104105265, LOC104105395, LOC104105473, LOC104105542, LOC104105582, LOC104105771, LOC104105777, LOC104105800, LOC104105825, LOC104105894, LOC104105930,
LOC104106067, LOC104106256, LOC104106375, LOC104106508, LOC104106566, LOC104106818, LOC104106861, LOC104107030, LOC104107036, LOC104107204, LOC104107371, LOC104107373, LOC104107850, LOC104107970, LOC104109023, LOC104109092, LOC104109097, LOC104109194, LOC104109284, LOC104109285, LOC104109286, LOC104109302, LOC104109340, LOC104109739, LOC104109824,
LOC104109970, LOC104110060, LOC104110083, LOC104110319, LOC104110466, LOC104110507, LOC104110577, LOC104110599, LOC104110664, LOC104110960, LOC104111127, LOC104111151, LOC104111205, LOC104111250, LOC104111277, LOC104111296, LOC104111358, LOC104111528, LOC104111655, LOC104111777, LOC104111783, LOC104112041, LOC104112075, LOC104112230, LOC104112350,
LOC104112450, LOC104112476, LOC104112584, LOC104112619, LOC104112660, LOC104112673, LOC104112740, LOC104112781, LOC104112890, LOC104113181, LOC104113529, LOC104113924, LOC104114003, LOC104114274, LOC104114491, LOC104114597, LOC104114734, LOC104114794, LOC104115045, LOC104115046, LOC104115084, LOC104115104, LOC104115195, LOC104115431, LOC104115454,
LOC104115719, LOC104115782, LOC104115914, LOC104115982, LOC104116075, LOC104116207, LOC104116355, LOC104116411, LOC104116429, LOC104116447, LOC104116552, LOC104116577, LOC104116581, LOC104116644, LOC104116646, LOC104116707, LOC104116760, LOC104116797, LOC104116861, LOC104116919, LOC104117040, LOC104117065, LOC104117218, LOC104117219, LOC104117473,
LOC104117483, LOC104117571, LOC104117775, LOC104117824, LOC104117854, LOC104117990, LOC104118128, LOC104118366, LOC104118432, LOC104118639, LOC104118669, LOC104118670, LOC104118797, LOC104118942, LOC104119081, LOC104119133, LOC104119414, LOC104119486, LOC104119565, LOC104119617, LOC104119795, LOC104120134, LOC104120605, LOC104120617, LOC104121034,
LOC104121072, LOC104121120, LOC104121253, LOC104121287, LOC104121320, LOC104121431, LOC104121483, LOC104121534, LOC104121623, LOC104121686, TRNAL-CAA, TRNAR-UCU, TRNAS-CGA, TRNAT-AGU
